# Lipid metabolism > lipid trafficking > endoplasmic reticulum-plastid lipid transfer > phospholipid transverse translocation > ALA-ALIS flippase complex

Organism: Digitaria exilis
Source: MapMan bin assignment (PLAZA 5.0)

Lipid metabolism > lipid trafficking > endoplasmic reticulum-plastid lipid transfer > phospholipid transverse translocation > ALA-ALIS flippase complex > P4-type ATPase component ALA (24):
Dexi3A01G0014260, Dexi7A01G0003570, Dexi7B01G0004460, Dexi9A01G0036670, Dexi2B01G0030560, Dexi9B01G0035840, Dexi4B01G0013410, Dexi4B01G0015570, Dexi6A01G0012250, Dexi9B01G0023090, Dexi9B01G0035330, Dexi4A01G0015630, Dexi6B01G0010480, Dexi9A01G0037010, Dexi3B01G0014450, Dexi9B01G0035340, Dexi5A01G0013080, Dexi9A01G0036680, Dexi9A01G0037020, Dexi9B01G0035850, Dexi4A01G0013310, Dexi2A01G0031670, Dexi9A01G0023640, Dexi5B01G0013360

Lipid metabolism > lipid trafficking > endoplasmic reticulum-plastid lipid transfer > phospholipid transverse translocation > ALA-ALIS flippase complex > regulatory component ALIS (10):
Dexi1A01G0005910 Dexi2A01G0026110 Dexi2B01G0024710 Dexi3A01G0018170 Dexi3B01G0018590 Dexi4A01G0019990 Dexi4B01G0019520 Dexi9A01G0006190 Dexi9A01G0048870 Dexi9B01G0005900

Identifier: 5.8.2.1.1
Parent bin: Lipid metabolism > lipid trafficking > endoplasmic reticulum-plastid lipid transfer > phospholipid transverse translocation
Child terms with annotated genes: Lipid metabolism > lipid trafficking > endoplasmic reticulum-plastid lipid transfer > phospholipid transverse translocation > ALA-ALIS flippase complex > P4-type ATPase component ALA (24); Lipid metabolism > lipid trafficking > endoplasmic reticulum-plastid lipid transfer > phospholipid transverse translocation > ALA-ALIS flippase complex > regulatory component ALIS (10)
